# combined oxidative phosphorylation deficiency 55

Organism: Mus musculus
Source: Rat Genome Database disease ontology annotations
Evidence codes: ISO sequence orthology

A combined oxidative phosphorylation deficiency that has material basis in homozygous, compound heterozygous, or heterozygous mutation in the POLRMT gene on chromosome 19p13.

Genes annotated directly (1):
- Polrmt (polymerase (RNA) mitochondrial (DNA directed)): ISO from OMIM; ISO from ClinVar PMID:25741868

Identifier: DOID:0070428
Synonyms: COXPD55; POLRMT-RELATED CONDITION
Parent terms: is a autosomal genetic disease; is a combined oxidative phosphorylation deficiency
